L-arginine biosynthesis in Ignavibacterium album JCM 16511

Class: Amino-acid biosynthesis. Proteins placed by automatic annotation (unreviewed entries).

Sub-pathway: carbamoyl phosphate from bicarbonate
Step 1 of 1: carbamoyl-phosphate synthase (glutamine-hydrolyzing) (EC 6.3.5.5). Genes: carA (IALB_2745, I0AN91)
  hydrogencarbonate + L-glutamine + 2 ATP + H2O = carbamoyl phosphate + L-glutamate + 2 ADP + phosphate + 2 H(+) [RHEA:18633]
  L-glutamine + H2O = L-glutamate + NH4(+) [RHEA:15889]
